# External stimuli response > light > red/far red light > substrate adaptor module of CUL4-DDB1 ubiquitin ligase complex

Organism: Sorghum bicolor
Source: MapMan bin assignment (PLAZA 5.0)

External stimuli response > light > red/far red light > substrate adaptor module of CUL4-DDB1 ubiquitin ligase complex > component COP1 (1):
LOC8078944

External stimuli response > light > red/far red light > substrate adaptor module of CUL4-DDB1 ubiquitin ligase complex > regulator component SPA (1):
LOC8074618

Identifier: 26.1.1.3
Parent bin: External stimuli response > light > red/far red light
Child terms with annotated genes: External stimuli response > light > red/far red light > substrate adaptor module of CUL4-DDB1 ubiquitin ligase complex > component COP1 (1); External stimuli response > light > red/far red light > substrate adaptor module of CUL4-DDB1 ubiquitin ligase complex > regulator component SPA (1)
